Organism: Sorghum bicolor
Source: MapMan bin assignment (PLAZA 5.0)

Genes assigned to this bin (2):
- LOC110431266 (6-phosphogluconate dehydrogenase, decarboxylating 1)
- LOC8075790 (6-phosphogluconate dehydrogenase, decarboxylating 2, chloroplastic)

MapMan bin: Carbohydrate metabolism > oxidative pentose phosphate pathway > oxidative phase > 6-phosphogluconate dehydrogenase
Identifier: 3.9.1.3
Parent bin: Carbohydrate metabolism > oxidative pentose phosphate pathway > oxidative phase
